Organism: Candidatus Ruthia magnifica str. Cm (Calyptogena magnifica). Proteins placed by automatic annotation (unreviewed entries).

Sub-pathway: phosphatidylethanolamine from CDP-diacylglycerol
Step 2 of 2: phosphatidylserine decarboxylase (EC 4.1.1.65). Genes: psd (Rmag_0349, A1AW18)
  a 1,2-diacyl-sn-glycero-3-phospho-L-serine + H(+) = a 1,2-diacyl-sn-glycero-3-phosphoethanolamine + CO2 [RHEA:20828]

Pathway: phosphatidylethanolamine biosynthesis (phospholipid metabolism) in Candidatus Ruthia magnifica str. Cm (Calyptogena magnifica).
